# Protein processing in endoplasmic reticulum - Syntrophus aciditrophicus
KEGG pathway sat04141
Organism: Syntrophus aciditrophicus (Prokaryotes > Bacteria > Thermodesulfobacteriota > Syntrophus)
Genes are placed on KEGG's reference pathway by orthology. The organism may not use every step.
Class: Genetic Information Processing > Folding, sorting and degradation

The endoplasmic reticulum (ER) is a subcellular organelle where proteins are folded with the help of lumenal chaperones. Newly synthesized peptides enter the ER via the sec61 pore and are glycosylated. Correctly folded proteins are packaged into transport vesicles that shuttle them to the Golgi complex. Misfolded proteins are retained within the ER lumen in complex with molecular chaperones. Proteins that are terminally misfolded bind to BiP and are directed toward degradation through the proteasome in a process called ER-associated degradation (ERAD). Accumulation of misfolded proteins in the ER causes ER stress and activates a signaling pathway called the unfolded protein response (UPR). In certain severe situations, however, the protective mechanisms activated by the UPR are not sufficient to restore normal ER function and cells die by apoptosis.

[Genes]
SYN_01904: ATPases of the AAA family [K13525]
SYN_00029: molecular chaperone [K13993]
SYN_00030: molecular chaperone [K13993]
SYN_00031: molecular chaperone [K13993]
SYN_00784: small heat shock protein [K13993]
SYN_01157: small heat shock protein [K13993]
SYN_01907: small heat shock protein [K13993]
